Organism: Physcomitrium patens
Source: MapMan bin assignment (MapMan store resource 542)

Subcomplex (6):
pp3c11_11190v3.1 pp3c20_12000v3.1 pp3c22_18560v3.1 pp3c23_10880v3.1 pp3c23_16570v3.1 pp3c24_4940v3.1

NSE1-NSE3-NSE4 subcomplex (3):
pp3c15_18480v3.1, pp3c20_10070v3.1, pp3c27_130v3.1

NSE5-NSE6 subcomplex (2):
pp3c4_7040v3.1, pp3c13_1090v3.1

MapMan bin: DNA damage response > homologous recombination repair (HR) > Smc5-Smc6 complex
Identifier: 14.3.4
Parent bin: DNA damage response > homologous recombination repair (HR)
Child terms with annotated genes: DNA damage response > homologous recombination repair (HR) > Smc5-Smc6 complex > NSE2-SMC5-SMC6 subcomplex (6); DNA damage response > homologous recombination repair (HR) > Smc5-Smc6 complex > NSE1-NSE3-NSE4 subcomplex (3); DNA damage response > homologous recombination repair (HR) > Smc5-Smc6 complex > NSE5-NSE6 subcomplex (2)
